Transport, Outer Membrane in Thiocapsa marina 5811
Subsystem of EMBL GEMs Thiocapsa marina 5811, a genome-scale metabolic model of Thiocapsa marina 5811. It holds 25 reactions and 9 genes.
The model file names no subsystems; reactions are grouped by the subsystem or pathway that their identifiers have in BiGG, VMH, KEGG or MetaCyc, so a group may be only a fragment of its pathway.

reaction | equation | compartment | EC | gene rule | PMID
3MBtex: 3-methylbutanoic acid transport via diffusion (extracellular to periplasm) | 3-Methylbutanoic acid [extracellular space] <-> 3-Methylbutanoic acid [periplasm] | several | - | WP_040730120.1 | -
3OXOADPt_ex: 3OXOADPt LPAREN ex RPAREN | 3-Oxoadipate [extracellular space] <-> 3-Oxoadipate [periplasm] | several | - | - | -
4HBZtex: 4-Hydroxybenzoate transport (extracellular) | 4-Hydroxybenzoate [extracellular space] <-> 4-Hydroxybenzoate [periplasm] | several | - | WP_040730120.1 | -
CATECHOLtex: Catechol transport via diffusion  extracellular to periplasm | Catechol [extracellular space] <-> Catechol [periplasm] | several | - | - | -
CHOLS_ex: CHOLS LPAREN ex RPAREN | Choline sulfate [extracellular space] <-> Choline sulfate [periplasm] | several | - | WP_007194681.1 | -
DDCAtexi: Fatty acid (dodecanoate) transport via facilitated irreversible diffusion (extracellular to periplasm) | Dodecanoate (n-C12:0) [extracellular space] -> Dodecanoate (n-C12:0) [periplasm] | several | - | WP_007192876.1 or WP_050799443.1 | -
FEOXAMtonex: Ferroxamine transport via ton system (extracellular) | Ferroxamine [extracellular space] + H+ [periplasm] -> H+ [cytosol] + Ferroxamine [periplasm] | several | - | - | -
FEROXEFEtex: Ferrioxamine E fe transport via diffusion extracellular to periplasm | Ferrioxamine-E-fe [extracellular space] <-> Ferrioxamine-E-fe [periplasm] | several | - | - | -
GUAtex: Guanine transport via diffusion (extracellular to periplasm) | Guanine [extracellular space] <-> Guanine [periplasm] | several | - | WP_040730120.1 | -
HCO3tex: Bicarbonate transport via diffusion (extracellular to periplasm) | Bicarbonate [extracellular space] <-> Bicarbonate [periplasm] | several | - | - | -
HDCAtexi: Hexadecanoate transport via facilitated irreversible diffusion (extracellular to periplasm) | Hexadecanoate (n-C16:0) [extracellular space] -> Hexadecanoate (n-C16:0) [periplasm] | several | - | WP_007192876.1 or WP_050799443.1 | -
HDCEAtexi: Hexadecenoate transport via facilitated irreversible diffusion (extracellular to periplasm) | Hexadecenoate (n-C16:1) [extracellular space] -> Hexadecenoate (n-C16:1) [periplasm] | several | - | WP_007192876.1 or WP_050799443.1 | -
HPAtex: 4-hydroxyphenylacetate transport via diffusion (extracellular to periplasm) | 4-Hydroxyphenylacetate [extracellular space] <-> 4-Hydroxyphenylacetate [periplasm] | several | - | WP_007192415.1 | -
IBTtex: Isobutyrate transport via diffusion (extracellular to periplasm) | Isobutyrate [extracellular space] <-> Isobutyrate [periplasm] | several | - | WP_040730120.1 | -
K2L4Atex: KDO(2)-lipid IV A transport via vector (periplasm to extracellular) | KDO(2)-lipid IV(A) [periplasm] -> KDO(2)-lipid IV(A) [extracellular space] | several | - | - | -
OCDCAtexi: Octadecanoate transport via facilitated irreversible diffusion (extracellular to periplasm) | Octadecanoate (n-C18:0) [extracellular space] -> Octadecanoate (n-C18:0) [periplasm] | several | - | WP_007192876.1 or WP_050799443.1 | -
OCDCEAtexi: Octadecenoate (n-C18:1) transport via facilitated irreversible diffusion (extracellular to periplasm) | Octadecenoate (n-C18:1) [extracellular space] -> Octadecenoate (n-C18:1) [periplasm] | several | - | WP_007192876.1 or WP_050799443.1 | -
PHEMEtiex: Protoheme transport irreversible out via diffusion (periplasm to extracellular) | Protoheme [periplasm] -> Protoheme [extracellular space] | several | - | - | -
TOLtex: Toluene  outer membrane porin transport | Toluene [extracellular space] <-> Toluene [periplasm] | several | - | WP_040730120.1 | -
TTDCAtexi: Tetradecanoate transport via facilitated irreversible diffusion (extracellular to periplasm) | Tetradecanoate (n-C14:0) [extracellular space] -> Tetradecanoate (n-C14:0) [periplasm] | several | - | WP_007192876.1 or WP_050799443.1 | -
TTDCEAtexi: Tetradecenoate transport via facilitated irreversible diffusion (extracellular to periplasm) | Tetradecenoate (n-C14:1) [extracellular space] -> Tetradecenoate (n-C14:1) [periplasm] | several | - | WP_007192876.1 or WP_050799443.1 | -
NOVBCNtex: Novobiocin transport via diffusion (extracellular to periplasm) | Novobiocin [extracellular space] <-> Novobiocin [periplasm] | several | - | none (spontaneous) | -
NOVBCNtpp: Novobiocin transport via TolC system | H+ [periplasm] + Novobiocin [periplasm] -> H+ [cytosol] + Novobiocin [extracellular space] | several | - | (WP_007191090.1 and WP_007191091.1 and WP_007194590.1) or (WP_007191090.1 and WP_007194590.1 and WP_007195061.1) | -
RFAMPtex: Rifampin transport via diffusion (extracellular to periplasm) | Rifampin [extracellular space] <-> Rifampin [periplasm] | several | - | none (spontaneous) | -
RFAMPtpp: Rifampin transport via TolC system | H+ [periplasm] + Rifampin [periplasm] -> H+ [cytosol] + Rifampin [extracellular space] | several | - | (WP_007191090.1 and WP_007191091.1 and WP_007194590.1) or (WP_007191090.1 and WP_007194590.1 and WP_007195061.1) | -

Genes: WP_040730120.1, WP_007194681.1, WP_007192876.1, WP_050799443.1, WP_007192415.1, WP_007191090.1, WP_007191091.1, WP_007194590.1, WP_007195061.1